A KEGG organism pathway
Organism: Rufibacter sp. DG15C (Prokaryotes > Bacteria > Bacteroidota > Rufibacter)
Projected from a reference pathway through KEGG orthologs, so not all of it need apply to this organism.

## Reaction sequence 1 (genes listed for only part of it)
1) L-Aspartate => Iminoaspartate. Reaction R00481 or R07410 or R07407. No gene is listed for this step.
2) Iminoaspartate => Quinolinate. Reaction R04292. No gene is listed for this step.
3) Quinolinate => Nicotinate D-ribonucleotide. Nicotinate D-ribonucleotide + Diphosphate + CO2 <=> Quinolinate + 5-Phospho-alpha-D-ribose 1-diphosphate (R03348, EC 2.4.2.19). Catalysed by nicotinate-nucleotide pyrophosphorylase (carboxylating): TH61_06045.
4) Nicotinate D-ribonucleotide <=> Deamino-NAD+. ATP + Nicotinate D-ribonucleotide <=> Diphosphate + Deamino-NAD+ (R03005, EC 2.7.7.18). Catalysed by nicotinate-nucleotide adenylyltransferase: TH61_09465.
5) Deamino-NAD+ => NAD+. ATP + Deamino-NAD+ + L-Glutamine + H2O <=> AMP + Diphosphate + NAD+ + L-Glutamate (R00257, EC 6.3.5.1). Catalysed by NAD+ synthase (glutamine-hydrolysing): TH61_11280.

## Further reactions
Succinate semialdehyde => Succinate. Succinate semialdehyde + NAD+ + H2O <=> Succinate + NADH + H+ (R00713, EC 1.2.1.16). Catalysed by succinate-semialdehyde dehydrogenase / glutarate-semialdehyde dehydrogenase: TH61_17150.
Succinate semialdehyde => Succinate. Succinate semialdehyde + NADP+ + H2O <=> Succinate + NADPH + H+ (R00714, EC 1.2.1.16, 1.2.1.79). Catalysed by succinate-semialdehyde dehydrogenase / glutarate-semialdehyde dehydrogenase: TH61_17150.
Nicotinate D-ribonucleotide <=> Nicotinate. Nicotinate D-ribonucleotide + Diphosphate + ADP + Orthophosphate <=> Nicotinate + 5-Phospho-alpha-D-ribose 1-diphosphate + ATP + H2O + H+ (R01724, EC 6.3.4.21). Catalysed by nicotinate phosphoribosyltransferase: TH61_15125.
Nicotinate D-ribonucleotide => Nicotinate D-ribonucleoside. Nicotinate D-ribonucleotide + H2O <=> Nicotinate D-ribonucleoside + Orthophosphate (R03346, EC 3.1.3.5). Catalysed by 5'-nucleotidase: TH61_02045.
Nicotinate D-ribonucleoside <=> Nicotinate. Nicotinate D-ribonucleoside + Orthophosphate <=> Nicotinate + alpha-D-Ribose 1-phosphate + H+ (R02295, EC 2.4.2.1). Catalysed by purine-nucleoside phosphorylase: TH61_00905.
Nicotinamide => Nicotinate. Nicotinamide + H2O <=> Nicotinate + Ammonia (R01268, EC 3.5.1.19). Catalysed by nicotinamidase/pyrazinamidase: TH61_15130.
Nicotinamide D-ribonucleotide <=> NAD+. ATP + Nicotinamide D-ribonucleotide <=> Diphosphate + NAD+ (R00137, EC 2.7.7.18). Catalysed by nicotinate-nucleotide adenylyltransferase: TH61_09465.
NAD+ => NADP+. ATP + NAD+ <=> ADP + NADP+ (R00104, EC 2.7.1.23). Catalysed by NAD+ kinase: ppnK (TH61_07700).
NAD+ => Nicotinamide. NAD+ + Histone N6-acetyl-L-lysine + H2O <=> Nicotinamide + Histone-L-lysine + O-Acetyl-ADP-ribose + H+ (R10633, EC 2.3.1.286). Catalysed by NAD-dependent protein deacetylase/lipoamidase: TH61_14110.
NAD+ => Nicotinamide. NAD+ + Protein N6-acetyl-L-lysine + H2O <=> Nicotinamide + Protein lysine + O-Acetyl-ADP-ribose + H+ (R10634, EC 2.3.1.286). Catalysed by NAD-dependent protein deacetylase/lipoamidase: TH61_14110.
Nicotinamide D-ribonucleotide => Nicotinate D-ribonucleotide. Nicotinamide D-ribonucleotide + H2O <=> Nicotinate D-ribonucleotide + Ammonia (R02322, EC 3.5.1.42). Catalysed by nicotinamide-nucleotide amidase: TH61_10815.
Nicotinamide D-ribonucleotide => Nicotinamide-beta-riboside. Nicotinamide D-ribonucleotide + H2O <=> Nicotinamide-beta-riboside + Orthophosphate (R02323, EC 3.1.3.5). Catalysed by 5'-nucleotidase: TH61_02045.
Nicotinamide-beta-riboside <=> Nicotinamide. Nicotinamide-beta-riboside + Orthophosphate <=> Nicotinamide + alpha-D-Ribose 1-phosphate (R02294, EC 2.4.2.1). Catalysed by purine-nucleoside phosphorylase: TH61_00905.

The pathway described above: Nicotinate and nicotinamide metabolism - Rufibacter sp. DG15C
KEGG pathway rud00760
Class: Metabolism > Metabolism of cofactors and vitamins
